Malonyl-CoA biosynthesis in Cryptosporidium meleagridis

Class: Lipid metabolism. Proteins placed by automatic annotation (unreviewed entries).

Sub-pathway: malonyl-CoA from acetyl-CoA
Step 1 of 1: biotin carboxylase (EC 6.3.4.14); acetyl-CoA carboxylase (EC 6.4.1.2). Genes: CmeUKMEL1_14215 (A0A2P4Z407)
  N(6)-biotinyl-L-lysyl-[protein] + hydrogencarbonate + ATP = N(6)-carboxybiotinyl-L-lysyl-[protein] + ADP + phosphate + H(+) [RHEA:13501]
  hydrogencarbonate + acetyl-CoA + ATP = malonyl-CoA + ADP + phosphate + H(+) [RHEA:11308]
